One subsystem of 419474.10 (emmamglass/ProbioticsAndWomensHealth), a genome-scale metabolic model of Brucella haematophila: 34 reactions.
The model file names no subsystems; reactions are grouped by the subsystem or pathway that their identifiers have in BiGG, VMH, KEGG or MetaCyc, so a group may be only a fragment of its pathway.

1. magnesium transport in/out via permease (no H+), EC 1.A.35.-.-
   Mg [extracellular] <=> Mg [cytosol]

2. Cotransport of L-histidine and H+
   2 H+ [extracellular] + 2 L-Histidine [extracellular] <=> 2 H+ [cytosol] + 2 L-Histidine [cytosol]

3. Cotransport of L-methionine and H+
   2 L-Methionine [extracellular] + 2 H+ [extracellular] <=> 2 L-Methionine [cytosol] + 2 H+ [cytosol]

4. (K++H+)-Atpase, EC 3.6.3.10, 3.6.3.12, 7.2.2.d
   H2O [extracellular] + ATP [cytosol] + K+ [extracellular] <=> ADP [cytosol] + Phosphate [cytosol] + H+ [cytosol] + K+ [cytosol]

5. tryptophan uptake
   L-Tryptophan [extracellular] <=> L-Tryptophan [cytosol]

6. manganese transport in via proton symport, EC 2.A.55.-.-
   Mn2+ [extracellular] + H+ [extracellular] <=> Mn2+ [cytosol] + H+ [cytosol]

7. Thiamine transport via diffusion (extracellular to periplasm)
   Thiamin [extracellular] <=> Thiamin [cytosol]

8. calcium (Ca+2) transport via diffusion (extracellular to periplasm)
   Ca2+ [extracellular] <=> Ca2+ [cytosol]

9. TRANS-RXN0-240.cp
   BIOT [extracellular] <=> BIOT [cytosol]

10. Chloride/Proton Antiport
   2 Cl- [extracellular] + H+ [extracellular] <=> H+ [cytosol] + 2 Cl- [cytosol]

11. Cotransport of L-phenylalanine and H+
   2 L-Phenylalanine [extracellular] + 2 H+ [extracellular] <=> 2 L-Phenylalanine [cytosol] + 2 H+ [cytosol]

12. L-tyrosine transport via diffusion (extracellular to periplasm)
   L-Tyrosine [extracellular] <=> L-Tyrosine [cytosol]

13. Folate Transport (Plasma Membrane)
   Folate [extracellular] <=> Folate [cytosol]

14. Pantothenate Reversible Transport Via Proton Symport
   PAN [extracellular] + H+ [extracellular] <=> H+ [cytosol] + PAN [cytosol]

15. Light_rxn_1
   2 NADPH [cytosol] + O2 [cytosol] + 14 H+ [cytosol] => 2 H2O [extracellular] + 2 NADP [cytosol] + 12 H+ [extracellular]

16. cobalt (Co+2) transport via diffusion (extracellular to periplasm)
   Co2+ [extracellular] <=> Co2+ [cytosol]

17. Cotransport of L-leucine and H+
   2 L-Leucine [extracellular] + 2 H+ [extracellular] <=> 2 H+ [cytosol] + 2 L-Leucine [cytosol]

18. Light_rxn_2
   3 Phosphate [extracellular] + 3 ADP [cytosol] + 14 H+ [extracellular] <=> 3 H2O [cytosol] + 3 ATP [cytosol] + 11 H+ [cytosol]

19. Pyridoxine active transporter
   H2O [cytosol] + ATP [cytosol] + Pyridoxol [extracellular] => ADP [cytosol] + Phosphate [cytosol] + H+ [cytosol] + Pyridoxol [cytosol]

20. Riboflavin permease
   Riboflavin [extracellular] <=> Riboflavin [cytosol]

21. Choline Transport Via Abc System
   Choline [extracellular] + H2O [extracellular] + ATP [cytosol] => ADP [cytosol] + Phosphate [cytosol] + H+ [cytosol] + Choline [cytosol]

22. Trans-Rxnbwi-115637.Ce.Maizeexp.Thr_Thr
   H+ [extracellular] + L-Threonine [extracellular] <=> H+ [cytosol] + L-Threonine [cytosol]

23. Trans-Rxnbwi-115637.Ce.Maizeexp.Pro_Pro
   H+ [extracellular] + L-Proline [extracellular] <=> H+ [cytosol] + L-Proline [cytosol]

24. Trans-Rxnbwi-115637.Ce.Maizeexp.Val_Val
   H+ [extracellular] + L-Valine [extracellular] <=> H+ [cytosol] + L-Valine [cytosol]

25. Trans-Rxnbwi-115637.Ce.Maizeexp.Ile_Ile
   H+ [extracellular] + L-Isoleucine [extracellular] <=> H+ [cytosol] + L-Isoleucine [cytosol]

26. sodium independent glutamine/arginine exchange
   L-Arginine [extracellular] + L-Glutamine [extracellular] <=> L-Arginine [cytosol] + L-Glutamine [cytosol]

27. Cotransport of L-glycine and H+
   2 Glycine [extracellular] + 2 H+ [extracellular] <=> 2 Glycine [cytosol] + 2 H+ [cytosol]

28. D-Glucose Transport Via Pep:Pyr Pts
   D-Glucose [extracellular] + Phosphoenolpyruvate [cytosol] => Pyruvate [cytosol] + D-glucose-6-phosphate [cytosol]

29. Cotransport of L-cysteine and H+
   2 H+ [extracellular] + 2 L-Cysteine [extracellular] <=> 2 H+ [cytosol] + 2 L-Cysteine [cytosol]

30. Cotransport of L-alanine and H+
   2 L-Alanine [extracellular] + 2 H+ [extracellular] <=> 2 L-Alanine [cytosol] + 2 H+ [cytosol]

31. L-Lysine Transport Out Via Proton Antiport Reversible
   L-Lysine [extracellular] + H+ [extracellular] <=> L-Lysine [cytosol] + H+ [cytosol]

32. Trans-Rxnbwi-115637.Ce.Maizeexp.Asn_Asn
   H+ [extracellular] + L-Asparagine [extracellular] <=> H+ [cytosol] + L-Asparagine [cytosol]

33. aspartate-glutamate peroxisomal shuttle
   L-Glutamate [extracellular] + L-Aspartate [extracellular] <=> L-Glutamate [cytosol] + L-Aspartate [cytosol]

34. Cotransport of L-serine and H+
   2 L-Serine [extracellular] + 2 H+ [extracellular] <=> 2 L-Serine [cytosol] + 2 H+ [cytosol]

Subsystem: Transport